# RNA processing > messenger ribonucleoparticle (mRNP) export > TREX/THO mRNP trafficking complex > regulatory mRNA export factor (ZC11A)

Organism: Zea mays
Source: MapMan bin assignment (PLAZA 5.0)

Genes assigned to this bin (2):
- LOC100286049 (zinc finger C-x8-C-x5-C-x3-H type family protein)
- LOC100285144 (zinc finger C-x8-C-x5-C-x3-H type family protein)

Identifier: 16.10.1.6
Parent bin: RNA processing > messenger ribonucleoparticle (mRNP) export > TREX/THO mRNP trafficking complex
